Phytohormone action > jasmonic acid > biosynthesis
Solanum tuberosum, MapMan bin assignment (Mercator4 v7, UniTato)

Identifier: 10.7.1
Parent bin: Phytohormone action > jasmonic acid
Child terms with annotated genes: 10 > 7 > 1 > 9 (2); 10 > 7 > 1 > 1 (5); 10 > 7 > 1 > 2 (5); Phytohormone action > jasmonic acid > biosynthesis > allene oxidase synthase *(AOS) (5); Phytohormone action > jasmonic acid > biosynthesis > allene oxidase cyclase *(AOC) (1); Phytohormone action > jasmonic acid > biosynthesis > oxophytodienoate export protein *(JASSY) (1); 10 > 7 > 1 > 6 (1); 10 > 7 > 1 > 7 (13); Phytohormone action > jasmonic acid > biosynthesis > OPC-8:CoA synthetase *(ACS) (1); 10 > 7 > 1 > 10 (3)

10 > 7 > 1 > 9 (2):
- Soltu.DM.08G024630
- Soltu.DM.08G024620

10 > 7 > 1 > 1 (5):
Soltu.DM.01G030870, Soltu.DM.05G024130, Soltu.DM.05G024140, Soltu.DM.05G024150, Soltu.DM.10G007870

10 > 7 > 1 > 2 (5):
Soltu.DM.01G002140, Soltu.DM.01G002150, Soltu.DM.03G037120, Soltu.DM.05G011130, Soltu.DM.12G028750

Phytohormone action > jasmonic acid > biosynthesis > allene oxidase synthase *(AOS) (5):
- Soltu.DM.04G034690
- Soltu.DM.11G023180
- Soltu.DM.01G048780
- Soltu.DM.10G003720
- Soltu.DM.01G048790

Phytohormone action > jasmonic acid > biosynthesis > allene oxidase cyclase *(AOC) (1):
Soltu.DM.02G025590

Phytohormone action > jasmonic acid > biosynthesis > oxophytodienoate export protein *(JASSY) (1):
Soltu.DM.01G003540

10 > 7 > 1 > 6 (1):
- Soltu.DM.07G003270

10 > 7 > 1 > 7 (13):
- Soltu.DM.04G012230
- Soltu.DM.01G042320
- Soltu.DM.11G013520
- Soltu.DM.11G013620
- Sotub11g017760
- Soltu.DM.10G020900
- Soltu.DM.10G020920
- Soltu.DM.10G020940
- Soltu.DM.10G020950
- Soltu.DM.11G013500
- Soltu.DM.11G010900
- Soltu.DM.11G013630
- Soltu.DM.11G013650

Phytohormone action > jasmonic acid > biosynthesis > OPC-8:CoA synthetase *(ACS) (1):
- Soltu.DM.12G004930

10 > 7 > 1 > 10 (3):
Soltu.DM.01G033530, Soltu.DM.01G034450, Soltu.DM.01G033510
